One subsystem of EMBL GEMs Prolixibacter bellariivorans ATCC BAA 1284, a genome-scale metabolic model of Prolixibacter bellariivorans ATCC BAA 1284: 3 reactions and 1 gene.
The model file names no subsystems; reactions are grouped by the subsystem or pathway that their identifiers have in BiGG, VMH, KEGG or MetaCyc, so a group may be only a fragment of its pathway.

reaction | equation | compartment | EC | gene rule | PMID
Mannase | H2O + Mannotetraose → D-Mannose + Mannotriose (beta-1,4) | cytosol | - | WP_051538484.1 | -
Mannase | H2O + Mannotriose (beta-1,4) → D-Mannose + Mannobiose (beta-1,4) | cytosol | - | WP_051538484.1 | -
Mannase | H2O + Mannobiose (beta-1,4) → 2 D-Mannose | cytosol | - | WP_051538484.1 | -

Subsystem: Mannan Metabolism